Providencia alcalifaciens 2019-04-29034-1-3
===========================================

Carbohydrate-active enzymes of this genome, by CAZy family (locus or protein name [GenBank protein]).
Taxonomy ID: 126385
Lineage: cellular organisms; Bacteria; Pseudomonadati; Pseudomonadota; Gammaproteobacteria; Enterobacterales; Morganellaceae; Providencia
Glycoside Hydrolases (GH) in 23 proteins; GlycosylTransferases (GT) in 31 proteins; Carbohydrate Esterases (CE) in 2 proteins; Auxiliary Activitys (AA) in 1 proteins; Carbohydrate-Binding Modules (CBM) in 5 proteins

GH3 (1): NVI2019_ANGEOOBF_02271 (NagZ) [CAG9424718.1]
GH13 (1): NVI2019_ANGEOOBF_03479 (MalL) [CAG9433830.1]
GH23 (5): NVI2019_ANGEOOBF_00906 (MltC) [CAG9413957.1]; NVI2019_ANGEOOBF_01608 (EmtA) [CAG9419359.1]; NVI2019_ANGEOOBF_00604 (SlT) [CAG9411566.1]; NVI2019_ANGEOOBF_02607 (MltF) [CAG9427290.1]; NVI2019_ANGEOOBF_03922 [CAG9435552.1]
GH23+CBM50+CBM50 (1): NVI2019_ANGEOOBF_00780 (MltD) [CAG9412949.1]
GH24 (4): NVI2019_ANGEOOBF_02226 [CAG9424351.1]; NVI2019_ANGEOOBF_02685 [CAG9427880.1]; NVI2019_ANGEOOBF_01354 [CAG9417389.1]; NVI2019_ANGEOOBF_04052 [CAG9436673.1]
GH32 (1): NVI2019_ANGEOOBF_03425 (SacA) [CAG9433506.1]
GH73 (1): NVI2019_ANGEOOBF_01499 (FlgJ) [CAG9418521.1]
GH102 (1): NVI2019_ANGEOOBF_03166 (MltA) [CAG9431696.1]
GH103 (1): NVI2019_ANGEOOBF_01820 [CAG9421019.1]
GHnc (5): NVI2019_ANGEOOBF_04173 [CAG9437186.1]; NVI2019_ANGEOOBF_00442 [CAG9410293.1]; NVI2019_ANGEOOBF_04204 [CAG9437400.1]; NVI2019_ANGEOOBF_04108 (fragment) [CAG9436924.1]; NVI2019_ANGEOOBF_02279 (MltG) [CAG9424782.1]
GT2 (3): NVI2019_ANGEOOBF_01625 (ArnC) [CAG9419485.1]; NVI2019_ANGEOOBF_03813 (TuaG) [CAG9435141.1]; NVI2019_ANGEOOBF_00561 [CAG9411230.1]
GT4 (2): NVI2019_ANGEOOBF_03811 (MshA) [CAG9435137.1]; NVI2019_ANGEOOBF_03839 (RfaG) [CAG9435191.1]
GT5 (1): NVI2019_ANGEOOBF_03483 (GlgA) [CAG9433854.1]
GT8 (1): NVI2019_ANGEOOBF_03837 [CAG9435189.1]
GT9 (3): NVI2019_ANGEOOBF_03829 (RfaF) [CAG9435173.1]; NVI2019_ANGEOOBF_03830 (RfaC) [CAG9435175.1]; NVI2019_ANGEOOBF_03840 (RfaQ) [CAG9435192.1]
GT19 (1): NVI2019_ANGEOOBF_03063 (LpxB) [CAG9430869.1]
GT26 (1): NVI2019_ANGEOOBF_03664 (WecG) [CAG9434787.1]
GT28 (1): NVI2019_ANGEOOBF_02820 (MurG) [CAG9428954.1]
GT30 (1): NVI2019_ANGEOOBF_03832 (WaaA) [CAG9435179.1]
GT35 (1): NVI2019_ANGEOOBF_03484 (MalP) [CAG9433860.1]
GT44 (2): NVI2019_ANGEOOBF_03959 (fragment) [CAG9435814.1]; NVI2019_ANGEOOBF_04044 [CAG9436633.1]
GT44+GT44 (1): NVI2019_ANGEOOBF_03891 [CAG9435329.1]
GT51 (4): NVI2019_ANGEOOBF_00082 (MrcA) [CAG9407412.1]; NVI2019_ANGEOOBF_03283 (MtgA) [CAG9432502.1]; NVI2019_ANGEOOBF_02577 (PbpC) [CAG9427054.1]; NVI2019_ANGEOOBF_02966 (MrcB) [CAG9430126.1]
GT56 (2): NVI2019_ANGEOOBF_03809 (Wecf_2) [CAG9435133.1]; NVI2019_ANGEOOBF_03666 (Wecf_1) [CAG9434796.1]
GT83 (3): NVI2019_ANGEOOBF_01628 (Arnt_3) [CAG9419510.1]; NVI2019_ANGEOOBF_00452 (Arnt_1) [CAG9410374.1]; NVI2019_ANGEOOBF_03883 (Arnt_4) [CAG9435275.1]
GT119 (2): NVI2019_ANGEOOBF_01007 (MrdB) [CAG9414699.1]; NVI2019_ANGEOOBF_02821 (FtsW) [CAG9428962.1]
GT120 (1): NVI2019_ANGEOOBF_03665 (WzyE) [CAG9434791.1]
GT121 (1): NVI2019_ANGEOOBF_03836 [CAG9435187.1]
CE9 (1): NVI2019_ANGEOOBF_01042 (NagA) [CAG9414928.1]
CE11 (1): NVI2019_ANGEOOBF_02814 (LpxC) [CAG9428906.1]
AA10 (1): NVI2019_ANGEOOBF_01939 (GbpA) [CAG9422021.1]
CBM48+GH13 (2): NVI2019_ANGEOOBF_03481 (GlgX) [CAG9433842.1]; NVI2019_ANGEOOBF_03480 (GlgB) [CAG9433836.1]
CBM50 (2): NVI2019_ANGEOOBF_03023 (NlpD) [CAG9430590.1]; NVI2019_ANGEOOBF_01790 (MepM) [CAG9420789.1]